Fatty acid metabolism in Charadrius vociferus

Class: Lipid metabolism. Proteins placed by automatic annotation (unreviewed entries).

Other members. Genes: N301_06082 (A0A0A0B189)
